Organism: Moheibacter sediminis. Proteins placed by automatic annotation (unreviewed entries).

Sub-pathway: CoA from (R)-pantothenate
Step 1 of 5: pantothenate kinase (EC 2.7.1.33). Genes: coaX (SAMN06296427_10667, A0A1W2BCV0)
  (R)-pantothenate + ATP = (R)-4'-phosphopantothenate + ADP + H(+) [RHEA:16373]
Step 3 of 5: phosphopantothenoylcysteine decarboxylase (EC 4.1.1.36); phosphopantothenate--cysteine ligase (CTP) (EC 6.3.2.5). Genes: coaBC (SAMN06296427_104101, A0A1W2AEA4)
  N-[(R)-4-phosphopantothenoyl]-L-cysteine + H(+) = (R)-4'-phosphopantetheine + CO2 [RHEA:16793]
  (R)-4'-phosphopantothenate + L-cysteine + CTP = N-[(R)-4-phosphopantothenoyl]-L-cysteine + CMP + diphosphate + H(+) [RHEA:19397]
Step 4 of 5: pantetheine-phosphate adenylyltransferase (EC 2.7.7.3). Genes: coaD (SAMN06296427_10889, A0A1W2C2W3)
  (R)-4'-phosphopantetheine + ATP + H(+) = 3'-dephospho-CoA + diphosphate [RHEA:19801]
Step 5 of 5: dephospho-CoA kinase (EC 2.7.1.24). Genes: coaE (SAMN06296427_11149, A0A1W2CTF2)
  3'-dephospho-CoA + ATP = ADP + CoA + H(+) [RHEA:18245]

Pathway: coenzyme A biosynthesis (cofactor biosynthesis) in Moheibacter sediminis.
